Type III secretion system in Frederiksenia canicola HPA 21

Genome GCF_011455495.1 (Gammaproteobacteria); 2 of 37 orthologous groups present.

- MltE, Lytic murein transglycosylase or regulatory protein (may contain LysM/invasin domain), includes type III secretion system proteins IagB/IpgF/YsaH (COG0741): A4G17_RS02535 (WP_123957387.1, 363 aa), A4G17_RS08935 (WP_123955935.1, 689 aa)
- YopT, Type III secretion system effector YopT, cysteine protease C58 family (COG6029): A4G17_RS04650 (WP_123957228.1, 3037 aa)
Not found in this genome: FlgN (COG3418), LcrH (COG6021), LcrQ (COG6030), SctA (COG6009), SctB (COG6010), SctD (COG6011), SctE (COG5613), SctF (COG6012), SctG (COG3126), SctI (COG6013), SctJ (COG4669), SctK (COG6014), SctL (COG1317), SctN (COG1157), SctO (COG6015), SctP (COG6016), SctQ (COG1886), SctR (COG4790), SctS (COG4794), SctT (COG4791), SctU (COG4792), SctV (COG4789), SctW (COG6017), SycN (COG6023), TyeA (COG6024), YlqH (COG2257), YopE (COG6025), YopH (COG5599), YopM (COG4886), YopP (COG6026), YopR (COG6028), YscB (COG6020), YscE (COG6019), YscG (COG6018), YscX (COG6022)
